Gut microbiome atlas model msp_0293: Tryptophan metabolism
Organism: unclassified Bacteroides (metagenomic species pangenome msp_0293)
8 reactions.
The model file names no subsystems; reactions are grouped by the subsystem or pathway that their identifiers have in BiGG, VMH, KEGG or MetaCyc, so a group may be only a fragment of its pathway.

1. N-Formylanthranilate amidohydrolase, EC 3.5.1.9
   H2O + Formylanthranilate <-> Formate + H+ + Anthranilate  (cytosol)

2. N-Formyl-L-kynurenine amidohydrolase, EC 3.5.1.9
   H2O + N-Formylkynurenine <-> Formate + H+ + L-Kynurenine  (cytosol)

3. Aryl-formylamine amidohydrolase, EC 3.5.1.9
   H2O + 5-Hydroxy-N-formylkynurenine <-> Formate + H+ + 5-Hydroxykynurenine  (cytosol)

4. Indole-3-acetaldehyde:NAD+ oxidoreductase, EC 1.2.1.3
   H2O + NAD + Indoleacetaldehyde -> NADH + 2 H+ + Indoleacetate  (cytosol)

5. 3-Indoleacetonitrile aminohydrolase, EC 3.5.5.1
   2 H2O + 3-Indoleacetonitrile <-> NH3 + Indoleacetate  (cytosol)

6. Indole-3-acetamide amidohydrolase, EC 3.5.1.4
   H2O + Indole-3-acetamide -> NH3 + Indoleacetate  (cytosol)

7. 5-Hydroxyindoleacetaldehyde:NAD+ oxidoreductase, EC 1.2.1.3
   H2O + NAD + 5-Hydroxyindoleacetaldehyde -> NADH + 2 H+ + 5-Hydroxyindoleacetate  (cytosol)

8. Hydorogen-peroxide:hydrogen-peroxide oxidoreductase, EC 1.11.1.6
   4 O2 + 2 3-Hydroxyanthranilate -> 2 H2O2 + 2 O2- + Cinnavalininate  (cytosol)